Alpha-glycerophosphate cycle in Tetranychus urticae

Class: Phospholipid metabolism. Proteins placed by automatic annotation (unreviewed entries).

Member: glycerol-3-phosphate dehydrogenase (NAD(+)) (EC 1.1.1.8). Genes: 107372082 (T1K010), 107363284 (T1KEE4)
  sn-glycerol 3-phosphate + NAD(+) = dihydroxyacetone phosphate + NADH + H(+) [RHEA:11092]
